Tetrahydrofolylpolyglutamate biosynthesis in Rhizoctonia solani

Class: Cofactor biosynthesis. Proteins placed by automatic annotation (unreviewed entries).

Member: tetrahydrofolate synthase (EC 6.3.2.17). Genes: RSOLAG22IIIB_03768 (A0A0K6FS45)
  (6S)-5,6,7,8-tetrahydrofolyl-(gamma-L-Glu)(n) + L-glutamate + ATP = (6S)-5,6,7,8-tetrahydrofolyl-(gamma-L-Glu)(n+1) + ADP + phosphate + H(+) [RHEA:10580]
